Organism: Mucilaginibacter gracilis. Proteins placed by automatic annotation (unreviewed entries).

Sub-pathway: (R)-pantoate from 3-methyl-2-oxobutanoate
Step 1 of 2: 3-methyl-2-oxobutanoate hydroxymethyltransferase (EC 2.1.2.11). Genes: panB (BDD43_1733, A0A495IZW8)
  (6R)-5,10-methylene-5,6,7,8-tetrahydrofolate + 3-methyl-2-oxobutanoate + H2O = 2-dehydropantoate + (6S)-5,6,7,8-tetrahydrofolate [RHEA:11824]

Sub-pathway: (R)-pantothenate from (R)-pantoate and beta-alanine
Step 1 of 1: pantoate--beta-alanine ligase (AMP-forming) (EC 6.3.2.1). Genes: panC (BDD43_1758, A0A495IZS1)
  (R)-pantoate + beta-alanine + ATP = (R)-pantothenate + AMP + diphosphate + H(+) [RHEA:10912]

Pathway: (R)-pantothenate biosynthesis (cofactor biosynthesis) in Mucilaginibacter gracilis.
